Thiamine biosynthesis in Candidatus Desulforudis audaxviator MP104C

Genome GCF_000018425.1 (Clostridia); 5 of 11 orthologous groups present.

- ThiC, 4-amino-2-methyl-5-hydroxymethylpyrimidine (HMP) synthase ThiC (COG0422; EC 4.1.99.17): DAUD_RS10240 (WP_012303084.1, 432 aa)
  5-amino-1-(5-phospho-beta-D-ribosyl)imidazole + S-adenosyl-L-methionine = 4-amino-2-methyl-5-(phosphooxymethyl)pyrimidine + CO + 5'-deoxyadenosine + formate + L-methionine + 3 H(+)
- ThiE, Thiamine monophosphate synthase (COG0352; EC 2.5.1.3): DAUD_RS10245 (WP_012303085.1, 352 aa)
  (1) 2-[(2R,5Z)-2-carboxy-4-methylthiazol-5(2H)-ylidene]ethyl phosphate + 4-amino-2-methyl-5-(diphosphooxymethyl)pyrimidine + 2 H(+) = thiamine phosphate + CO2 + diphosphate. (2) 2-(2-carboxy-4-methylthiazol-5-yl)ethyl phosphate + 4-amino-2-methyl-5-(diphosphooxymethyl)pyrimidine + 2 H(+) = thiamine phosphate + CO2 + diphosphate. (3) 4-methyl-5-(2-phosphooxyethyl)-thiazole + 4-amino-2-methyl-5-(diphosphooxymethyl)pyrimidine + H(+) = thiamine phosphate + diphosphate
- ThiH, 2-iminoacetate synthase ThiH (COG1060; EC 4.1.99.19): DAUD_RS00875 (WP_012301321.1, 491 aa), DAUD_RS05490 (WP_012302187.1, 368 aa), DAUD_RS05500 (WP_012302189.1, 356 aa)
  L-tyrosine + S-adenosyl-L-methionine + NADPH = 2-iminoacetate + 4-methylphenol + 5'-deoxyadenosine + L-methionine + NADP(+)
- ThiL, Thiamine monophosphate kinase (COG0611; EC 2.7.4.16): DAUD_RS10235 (WP_012303083.1, 337 aa)
  thiamine phosphate + ATP = thiamine diphosphate + ADP
- ThiM, Hydroxyethylthiazole kinase (COG2145; EC 2.7.1.50): DAUD_RS02470 (WP_012301614.1, 273 aa)
  5-(2-hydroxyethyl)-4-methylthiazole + ATP = 4-methyl-5-(2-phosphooxyethyl)-thiazole + ADP + H(+)
Not found in this genome: ThiD (COG0351), ThiS (COG2104), ThiI (COG0301), ThiG (COG2022), ThiN (COG1564), ThiR (COG1992)
